Purine nucleoside salvage in Natrialba aegyptia DSM 13077

Class: Purine metabolism. Proteins placed by automatic annotation (unreviewed entries).

Member: purine-nucleoside phosphorylase (EC 2.4.2.1). Genes: C480_05111 (M0BAT0)
  a purine D-ribonucleoside + phosphate = a purine nucleobase + alpha-D-ribose 1-phosphate [RHEA:19805]
